16S rRNA modification in Luteithermobacter gelatinilyticus MEBiC09520

Genome GCF_005849285.1 (Alphaproteobacteria); 11 of 16 orthologous groups present.

- RsmA, 16S rRNA A1518 and A1519 N6-dimethyltransferase RsmA/KsgA/DIM1 (COG0030; EC 2.1.1.182): FE788_RS07705 (WP_138380088.1, 286 aa)
  adenosine(1518)/adenosine(1519) in 16S rRNA + 4 S-adenosyl-L-methionine = N(6)-dimethyladenosine(1518)/N(6)-dimethyladenosine(1519) in 16S rRNA + 4 S-adenosyl-L-homocysteine + 4 H(+)
- RsmB, 16S rRNA C967 or C1407 C5-methylase, RsmB/RsmF family (COG0144; EC 2.1.1.176): FE788_RS07835 (WP_138380111.1, 427 aa), FE788_RS13855 (WP_138381197.1, 434 aa)
  cytidine(967) in 16S rRNA + S-adenosyl-L-methionine = 5-methylcytidine(967) in 16S rRNA + S-adenosyl-L-homocysteine + H(+)
- RsmD, 16S rRNA G966 N2-methylase RsmD (COG0742; EC 2.1.1.171): FE788_RS11760 (WP_138380820.1, 187 aa)
  guanosine(966) in 16S rRNA + S-adenosyl-L-methionine = N(2)-methylguanosine(966) in 16S rRNA + S-adenosyl-L-homocysteine + H(+)
- RsmE, 16S rRNA U1498 N3-methylase RsmE (COG1385; EC 2.1.1.193): FE788_RS03450 (WP_138379328.1, 254 aa)
  uridine(1498) in 16S rRNA + S-adenosyl-L-methionine = N(3)-methyluridine(1498) in 16S rRNA + S-adenosyl-L-homocysteine + H(+)
- RsmG, 16S rRNA G527 N7-methylase RsmG (COG0357; EC 2.1.1.170): FE788_RS13930 (WP_138381209.1, 211 aa)
  guanosine(527) in 16S rRNA + S-adenosyl-L-methionine = N(7)-methylguanosine(527) in 16S rRNA + S-adenosyl-L-homocysteine
- RmsH, 16S rRNA C1402 N4-methylase RsmH (COG0275; EC 2.1.1.199): FE788_RS03680 (WP_210414124.1, 351 aa)
  cytidine(1402) in 16S rRNA + S-adenosyl-L-methionine = N(4)-methylcytidine(1402) in 16S rRNA + S-adenosyl-L-homocysteine + H(+)
- RsmI, 16S rRNA C1402 (ribose-2'-O) methylase RsmI (COG0313; EC 2.1.1.198): FE788_RS09860 (WP_138380480.1, 291 aa)
  cytidine(1402) in 16S rRNA + S-adenosyl-L-methionine = 2'-O-methylcytidine(1402) in 16S rRNA + S-adenosyl-L-homocysteine + H(+)
- RimM, 16S rRNA maturation factor RimM (COG0806): FE788_RS12760 (WP_138381002.1, 202 aa)
- RsuA, 16S rRNA U516 or 23S rRNA U2605 pseudouridylate synthase RsuA (COG1187; EC 5.4.99.19): FE788_RS11755 (WP_138380819.1, 340 aa)
  uridine(516) in 16S rRNA = pseudouridine(516) in 16S rRNA
- YbeY, 16S rRNA maturation RNase YbeY (COG0319): FE788_RS09695 (WP_138380449.1, 185 aa)
- RlmE, 16S rRNA U1369 methylase RlmE/FtsJ (COG0293): FE788_RS07845 (WP_210413821.1, 243 aa)
Not found in this genome: RsmC (COG2813), IMP4 (COG2136), Nop10 (COG2260), Tsr3 (COG2042), GAR1 (COG3277)
